Organism: Maribellus comscasis WC007, genome GCF_009762775.1 (Bacteroidota); 4 of 4 orthologous groups of one pathway present.

- ProB, Glutamate 5-kinase (COG0263; EC 2.7.2.11): GM418_RS17275 (WP_158868502.1, 364 aa)
- ProA, Gamma-glutamyl phosphate reductase (COG0014; EC 1.2.1.41): GM418_RS17280 (WP_158868503.1, 416 aa)
- ProC, Pyrroline-5-carboxylate reductase (COG0345; EC 1.5.1.2): GM418_RS17270 (WP_158868501.1, 267 aa)
- OCDMu, Ornithine cyclodeaminase (COG2423; EC 4.3.1.12): GM418_RS25055 (WP_158870051.1, 336 aa)

Pathway or system: Proline biosynthesis.
